Organism: Rattus norvegicus (translated from human by orthology)
Evidence: text mining, prediction, high-throughput screens or automatic expansion of pathway diagrams; not curated as such by hand

Text-mined or predicted regulation:
- A6HC66 regulates transcription of [this gene product] [ARACNe-GTEx, HTRIdb, PAZAR, DoRothEA confidence D; PMID 19828020]
- Transcription factors without a cited paper, each regulates transcription of [this gene product]: Ets1 [ARACNe-GTEx, PAZAR, DoRothEA confidence D]; Fos [ENCODE-proximal, PAZAR, DoRothEA confidence D]; Irf3 [ReMap, DoRothEA confidence D]; Myc [RegNetwork, TRED, DoRothEA confidence D]; Nfya, Nfyb [ENCODE-proximal]; Tfap2c [PAZAR, DoRothEA confidence D]

Target: Recql
Identifier: A0A8I5Y8C0